Organism: Lentzea flaviverrucosa. Proteins placed by automatic annotation (unreviewed entries).

Sub-pathway: N-formimidoyl-L-glutamate from L-histidine
Step 1 of 3: histidine ammonia-lyase (EC 4.3.1.3). Genes: SAMN05216195_108325 (A0A1H9U6C0)
  L-histidine = trans-urocanate + NH4(+) [RHEA:21232]
Step 2 of 3: urocanate hydratase (EC 4.2.1.49). Genes: hutU (SAMN05216195_108326, A0A1H9U5P1)
  4-imidazolone-5-propanoate = trans-urocanate + H2O [RHEA:13101]
Step 3 of 3: imidazolonepropionase (EC 3.5.2.7). Genes: hutI (SAMN05216195_108329, A0A1H9U773)
  4-imidazolone-5-propanoate + H2O = N-formimidoyl-L-glutamate [RHEA:23660]

Pathway: L-histidine degradation into L-glutamate (amino-acid degradation) in Lentzea flaviverrucosa.
